One subsystem of EMBL GEMs Thalassobacillus devorans MSP14, a genome-scale metabolic model of Thalassobacillus devorans MSP14: 20 reactions and 21 genes.
The model file names no subsystems; reactions are grouped by the subsystem or pathway that their identifiers have in BiGG, VMH, KEGG or MetaCyc, so a group may be only a fragment of its pathway.

1. Phosphoribosylaminoimidazole carboxylase, EC 6.3.4.18
   5-amino-1-(5-phospho-D-ribosyl)imidazole + ATP + Bicarbonate => 5-phosphoribosyl-5-carboxyaminoimidazole + ADP + H+ + Phosphate  (cytosol)
   Genes: WP_028784668.1

2. Phosphoribosylaminoimidazole carboxylase (mutase rxn), EC 5.4.99.18
   5-amino-1-(5-phospho-D-ribosyl)imidazole-4-carboxylate <=> 5-phosphoribosyl-5-carboxyaminoimidazole  (cytosol)

3. Aspartate carbamoyltransferase, EC 2.1.3.2
   L-Aspartate + Carbamoyl phosphate => N-Carbamoyl-L-aspartate + H+ + Phosphate  (cytosol)
   Genes: WP_028782711.1

4. Dihydroorotase, EC 3.5.2.3
   (S)-Dihydroorotate + H2O <=> N-Carbamoyl-L-aspartate + H+  (cytosol)
   Genes: WP_028782712.1

5. CTP synthase (glutamine), EC 6.3.4.2
   ATP + L-Glutamine + H2O + UTP => ADP + CTP + L-Glutamate + 2 H+ + Phosphate  (cytosol)
   Genes: WP_028784132.1 or WP_028784532.1

6. Dihydoorotic acid dehydrogenase  irreversible, EC 1.3.99.11
   (S)-Dihydroorotate + O2 => Hydrogen peroxide + Orotate  (cytosol)
   Genes: WP_028782714.1 and WP_028782715.1

7. Orotate phosphoribosyltransferase, EC 2.4.2.10
   Orotidine 5'-phosphate + Diphosphate <=> Orotate + 5-Phospho-alpha-D-ribose 1-diphosphate  (cytosol)
   Genes: WP_028782717.1

8. Glutamine phosphoribosyldiphosphate amidotransferase, EC 2.4.2.14
   L-Glutamine + H2O + 5-Phospho-alpha-D-ribose 1-diphosphate => L-Glutamate + Diphosphate + 5-Phospho-beta-D-ribosylamine  (cytosol)
   Genes: WP_028784674.1

9. Phosphoribosylglycinamide synthase, EC 6.3.4.13
   ATP + Glycine + 5-Phospho-beta-D-ribosylamine <=> ADP + N1-(5-Phospho-D-ribosyl)glycinamide + H+ + Phosphate  (cytosol)
   Genes: WP_028784678.1

10. Phosphoribosylglycinamide formyltransferase, EC 2.1.2.2
   10-Formyltetrahydrofolate + N1-(5-Phospho-D-ribosyl)glycinamide <=> N2-Formyl-N1-(5-phospho-D-ribosyl)glycinamide + H+ + 5,6,7,8-Tetrahydrofolate  (cytosol)
   Genes: WP_028784676.1

11. Phosphoribosylaminoimidazolecarboxamide formyltransferase, EC 2.1.2.3
   10-Formyltetrahydrofolate + 5-Amino-1-(5-Phospho-D-ribosyl)imidazole-4-carboxamide <=> 5-Formamido-1-(5-phospho-D-ribosyl)imidazole-4-carboxamide + 5,6,7,8-Tetrahydrofolate  (cytosol)
   Genes: WP_037986395.1

12. Orotidine-5'-phosphate decarboxylase, EC 4.1.1.23
   H+ + Orotidine 5'-phosphate => CO2 + UMP  (cytosol)
   Genes: WP_028782716.1

13. Phosphoribosylaminoimidazolesuccinocarboxamide synthase, EC 6.3.2.6
   5-amino-1-(5-phospho-D-ribosyl)imidazole-4-carboxylate + L-Aspartate + ATP => (S)-2-[5-Amino-1-(5-phospho-D-ribosyl)imidazole-4-carboxamido]succinate + ADP + H+ + Phosphate  (cytosol)
   Genes: WP_028784670.1

14. Adenylosuccinate lyase, EC 4.3.2.2
   (S)-2-[5-Amino-1-(5-phospho-D-ribosyl)imidazole-4-carboxamido]succinate <=> 5-Amino-1-(5-Phospho-D-ribosyl)imidazole-4-carboxamide + Fumarate  (cytosol)
   Genes: WP_028784669.1

15. Adenylsuccinate lyase, EC 4.3.2.2
   N6-(1,2-Dicarboxyethyl)-AMP <=> AMP + Fumarate  (cytosol)
   Genes: WP_028784669.1

16. Adenylosuccinate synthase, EC 6.3.4.4
   L-Aspartate + GTP + IMP => N6-(1,2-Dicarboxyethyl)-AMP + GDP + 2 H+ + Phosphate  (cytosol)
   Genes: WP_028784452.1

17. Guanylate kinase  GMPdATP, EC 2.7.4.8
   DATP + GMP <=> DADP + GDP  (cytosol)
   Genes: WP_028782722.1

18. GMP reductase, EC 1.7.1.7
   GMP + 2 H+ + NADPH => IMP + NADP+ + Ammonium  (cytosol)
   Genes: WP_028782465.1

19. IMP dehydrogenase, EC 1.1.1.205
   H2O + IMP + NAD+ => H+ + NADH + Xanthosine 5'-phosphate  (cytosol)
   Genes: WP_028782656.1 or WP_028784490.1

20. GMP synthase, EC 6.3.5.2
   ATP + L-Glutamine + H2O + Xanthosine 5'-phosphate => AMP + L-Glutamate + GMP + 2 H+ + Diphosphate  (cytosol)
   Genes: WP_028784662.1

Genes: WP_028784669.1, WP_028784452.1, WP_037986395.1, WP_028784668.1, WP_028782711.1, WP_028784132.1, WP_028784532.1, WP_028782714.1, WP_028782715.1, WP_028782712.1, WP_028784676.1, WP_028782722.1, WP_028784674.1, WP_028782465.1, WP_028784662.1, WP_028782656.1, WP_028784490.1, WP_028782716.1, WP_028782717.1, WP_028784678.1, WP_028784670.1

Subsystem: Purine and Pyrimidine Biosynthesis